L-histidine biosynthesis in Blastococcus aurantiacus

Class: Amino-acid biosynthesis. Proteins placed by automatic annotation (unreviewed entries).

Sub-pathway: L-histidine from 5-phospho-alpha-D-ribose 1-diphosphate
Step 1 of 9: ATP phosphoribosyltransferase (EC 2.4.2.17). Genes: hisG (SAMN05660662_3524, A0A1G7PAX3)
  1-(5-phospho-beta-D-ribosyl)-ATP + diphosphate = 5-phospho-alpha-D-ribose 1-diphosphate + ATP [RHEA:18473]
Step 2 of 9: phosphoribosyl-ATP diphosphatase (EC 3.6.1.31). Genes: SAMN05660662_3523 (A0A1G7P8F3)
  1-(5-phospho-beta-D-ribosyl)-ATP + H2O = 1-(5-phospho-beta-D-ribosyl)-5'-AMP + diphosphate + H(+) [RHEA:22828]
Step 3 of 9: phosphoribosyl-AMP cyclohydrolase (EC 3.5.4.19); phosphoribosyl-ATP diphosphatase (EC 3.6.1.31). Genes: hisI (SAMN05660662_3407, A0A1G7P419)
  1-(5-phospho-beta-D-ribosyl)-5'-AMP + H2O = 1-(5-phospho-beta-D-ribosyl)-5-[(5-phospho-beta-D-ribosylamino)methylideneamino]imidazole-4-carboxamide [RHEA:20049]
  1-(5-phospho-beta-D-ribosyl)-ATP + H2O = 1-(5-phospho-beta-D-ribosyl)-5'-AMP + diphosphate + H(+) [RHEA:22828]
Step 4 of 9: 1-(5-phosphoribosyl)-5-[(5-phosphoribosylamino)methylideneamino]imidazole-4-carboxamide isomerase (EC 5.3.1.16). Genes: hisA (SAMN05660662_3390, A0A1G7P0L9)
  1-(5-phospho-beta-D-ribosyl)-5-[(5-phospho-beta-D-ribosylamino)methylideneamino]imidazole-4-carboxamide = 5-[(5-phospho-1-deoxy-D-ribulos-1-ylimino)methylamino]-1-(5-phospho-beta-D-ribosyl)imidazole-4-carboxamide [RHEA:15469]
Step 5 of 9: imidazole glycerol-phosphate synthase (EC 4.3.2.10). Genes: hisF (SAMN05660662_3392, A0A1G7P0Y8)
  5-[(5-phospho-1-deoxy-D-ribulos-1-ylimino)methylamino]-1-(5-phospho-beta-D-ribosyl)imidazole-4-carboxamide + L-glutamine = D-erythro-1-(imidazol-4-yl)glycerol 3-phosphate + 5-amino-1-(5-phospho-beta-D-ribosyl)imidazole-4-carboxamide + L-glutamate + H(+) [RHEA:24793]
Step 5 of 9: imidazole glycerol-phosphate synthase (EC 4.3.2.10); glutaminase (EC 3.5.1.2). Genes: hisH (SAMN05660662_3386, A0A1G7P2W0)
  5-[(5-phospho-1-deoxy-D-ribulos-1-ylimino)methylamino]-1-(5-phospho-beta-D-ribosyl)imidazole-4-carboxamide + L-glutamine = D-erythro-1-(imidazol-4-yl)glycerol 3-phosphate + 5-amino-1-(5-phospho-beta-D-ribosyl)imidazole-4-carboxamide + L-glutamate + H(+) [RHEA:24793]
  L-glutamine + H2O = L-glutamate + NH4(+) [RHEA:15889]
Step 6 of 9: imidazoleglycerol-phosphate dehydratase (EC 4.2.1.19). Genes: hisB (SAMN05660662_2660, A0A1G7M517)
  D-erythro-1-(imidazol-4-yl)glycerol 3-phosphate = 3-(imidazol-4-yl)-2-oxopropyl phosphate + H2O [RHEA:11040]
Step 7 of 9: histidinol-phosphate transaminase (EC 2.6.1.9). Genes: hisC (SAMN05660662_2659, A0A1G7M3T1)
  L-histidinol phosphate + 2-oxoglutarate = 3-(imidazol-4-yl)-2-oxopropyl phosphate + L-glutamate [RHEA:23744]
Step 8 of 9: histidinol-phosphatase (EC 3.1.3.15). Genes: SAMN05660662_0984 (A0A1G7I3K6), SAMN05660662_3890 (A0A1G7Q8F5)
  L-histidinol phosphate + H2O = L-histidinol + phosphate [RHEA:14465]
Step 9 of 9: histidinol dehydrogenase (EC 1.1.1.23). Genes: hisD (SAMN05660662_2658, A0A1G7M4W1)
  L-histidinol + 2 NAD(+) + H2O = L-histidine + 2 NADH + 3 H(+) [RHEA:20641]
